One subsystem of AGORA2 Yersinia rohdei ATCC 43380, a genome-scale metabolic model of Yersinia rohdei ATCC 43380, version 2.01: 9 reactions and 12 genes.

1. 3-aminobutyryl-CoA ammonia-lyase, EC 4.3.1.14
   L-3-Aminobutyryl-CoA + H+ → crotonoyl-CoA(4-) + Ammonium  (cytosol)
   Genes: g.2092.peg.686
   MetaNetX MNXR93777

2. 4-hydroxy-tetrahydrodipicolinate synthase
   L-Aspartate 4-semialdehyde + Pyruvate ⇌ 4-hydroxy-tetrahydrodipicolinate + H2O + H+  (cytosol)
   Genes: 527004.3.2851.peg or 527004.3.307.peg

3. 4-hydroxy-tetrahydrodipicolinate reductase
   4-hydroxy-tetrahydrodipicolinate + H+ + NADH ⇌ H2O + NAD+ + 2,3,4,5-Tetrahydrodipicolinate  (cytosol)
   Genes: 527004.3.3061.peg

4. tetrahydrodipicolinate succinylase, EC 2.3.1.117
   H2O + Succinyl-CoA + 2,3,4,5-Tetrahydrodipicolinate → CoA + N-Succinyl-2-L-amino-6-oxoheptanedioate  (cytosol)
   Genes: 527004.3.2216.peg
   MetaNetX MNXR5036

5. succinyldiaminopimelate transaminase, EC 2.6.1.17
   2-Oxoglutarate + N-Succinyl-LL-2,6-diaminoheptanedioate ⇌ L-glutamate + N-Succinyl-2-L-amino-6-oxoheptanedioate  (cytosol)
   Genes: 527004.3.1864_8.peg
   MetaNetX MNXR32377

6. Lysine biosynthesis AAA pathway 2/AcetylCoA to Lysine
   N2-Acetyl-L-aminoadipyl-delta-phosphate + NADPH → N2-Acetyl-L-aminoadipate semialdehyde + NADP+ + phosphate  (cytosol)
   Genes: g.2092.peg.1987 or g.2092.peg.1689
   MetaNetX MNXR22677

7. N-acetyl-L,L-diaminopimelate deacetylase, EC 3.5.1.47
   H2O + N6-Acetyl-LL-2,6-diaminoheptanedioate ⇌ LL-2,6-Diaminoheptanedioate + Acetate  (cytosol)
   Genes: 527004.3.1416_17.peg
   MetaNetX MNXR6536

8. diaminopimelate decarboxylase, EC 4.1.1.20
   meso-2,6-Diaminoheptanedioate + H+ → CO2 + L-lysine  (cytosol)
   Genes: 527004.3.1431_22.peg or 527004.3.2610_21.peg
   MetaNetX MNXR1430

9. succinyl-diaminopimelate desuccinylase, EC 3.5.1.18
   H2O + N-Succinyl-LL-2,6-diaminoheptanedioate → LL-2,6-Diaminoheptanedioate + Succinate  (cytosol)
   Genes: 527004.3.2842.peg
   MetaNetX MNXR4792

Genes: g.2092.peg.686, 527004.3.3061.peg, 527004.3.2851.peg, 527004.3.307.peg, g.2092.peg.1987, g.2092.peg.1689, 527004.3.1416_17.peg, 527004.3.1431_22.peg, 527004.3.2610_21.peg, 527004.3.2842.peg, 527004.3.1864_8.peg, 527004.3.2216.peg

Subsystem: Lysine metabolism